MapMan bin: Cell wall organisation > cutin and suberin > cuticular lipid formation > alkane-forming pathway > CER1-CER3 alkane-forming complex > electron supply module > electron shuttle hemoprotein (Cyt-b5)
Species: Micromonas commoda
Database: MapMan bin assignment (PLAZA 5.0)
Identifier: 21.9.1.7.1.3.2
Parent bin: Cell wall organisation > cutin and suberin > cuticular lipid formation > alkane-forming pathway > CER1-CER3 alkane-forming complex > electron supply module

Genes assigned to this bin (1):
- MCO04G170
